Organism: Rugamonas apoptosis. Proteins placed by automatic annotation (unreviewed entries).

Sub-pathway: dTMP from thymine
Step 1 of 2: thymidine phosphorylase (EC 2.4.2.4); pyrimidine-nucleoside phosphorylase (EC 2.4.2.2). Genes: deoA (H3H39_14970, A0A7W2FB22)
  thymidine + phosphate = 2-deoxy-alpha-D-ribose 1-phosphate + thymine [RHEA:16037]

Pathway: dTMP biosynthesis via salvage pathway (pyrimidine metabolism) in Rugamonas apoptosis.
